L-fucose degradation in Bacteroides pyogenes

Class: Carbohydrate degradation. Proteins placed by automatic annotation (unreviewed entries).

Sub-pathway: L-lactaldehyde and glycerone phosphate from L-fucose
Step 1 of 3: L-fucose isomerase (EC 5.3.1.25). Genes: fucI (FNJ60_03350, A0A5D3ELG7)
  L-fucose = L-fuculose [RHEA:17233]
